S-adenosyl-L-methionine biosynthesis in Geosporobacter subterraneus DSM 17957

Class: Amino-acid biosynthesis. Proteins placed by automatic annotation (unreviewed entries).

Sub-pathway: S-adenosyl-L-methionine from L-methionine
Step 1 of 1: methionine adenosyltransferase (EC 2.5.1.6). Genes: metK (SAMN02745975_00245, A0A1M6CKB4)
  L-methionine + ATP + H2O = S-adenosyl-L-methionine + phosphate + diphosphate [RHEA:21080]
